Biosynthesis of various plant secondary metabolites - Mucisphaera calidilacus
KEGG pathway mcad00999
Organism: Mucisphaera calidilacus (Prokaryotes > Bacteria > Planctomycetota > Mucisphaera)
Derived from the reference map by orthology, which does not show that the pathway is active here.
Class: Metabolism > Biosynthesis of other secondary metabolites

Reactions
  L-Methionine => S-Adenosyl-L-methionine. Orthophosphate + Diphosphate + S-Adenosyl-L-methionine <=> ATP + L-Methionine + H2O (R00177, EC 2.5.1.6). Catalysed by S-adenosylmethionine synthetase: metK (Pan265_08320).
  cis-beta-D-Glucosyl-2-hydroxycinnamate => cis-2-Hydroxycinnamate. cis-beta-D-Glucosyl-2-hydroxycinnamate + H2O <=> cis-2-Hydroxycinnamate + D-Glucose (R04998, EC 3.2.1.21). Catalysed by beta-glucosidase: xyl3A (Pan265_18940); beta-glucosidase: bglA (Pan265_13620).
  3-Dehydroshikimate => 3,5-Dehydroshikimate. 3-Dehydroshikimate + NADP+ <=> 3,5-Dehydroshikimate + NADPH + H+ (R12885, EC 1.1.1.25). Catalysed by 3-dehydroquinate dehydratase / shikimate dehydrogenase: aroE (Pan265_25690).
